Vitamin B6 metabolism in unclassified Roseburia (metagenomic species pangenome msp_1711)
Subsystem of Gut microbiome atlas model msp_1711, a genome-scale metabolic model of unclassified Roseburia (metagenomic species pangenome msp_1711). It holds 9 reactions.
The model file names no subsystems; reactions are grouped by the subsystem or pathway that their identifiers have in BiGG, VMH, KEGG or MetaCyc, so a group may be only a fragment of its pathway.

1. 2-(Acetamidomethylene)succinate amidohydrolase (deaminating, (rxn01205), EC 3.5.1.29
   2 H2O + H+ + 2-(Acetamidomethylene)succinate => CO2 + NH3 + Acetate + 4-Oxobutanoate  (cytosol)

2. Pyridoxamine:oxygen oxidoreductase (deaminating) (rxn01251), EC 1.4.3.5
   H2O + O2 + PM => NH3 + H2O2 + Pyridoxal  (cytosol)

3. ATP:pyridoxal 5'-phosphotransferase (rxn00124), EC 2.7.1.35
   ATP + Pyridoxal => ADP + Pyridoxal phosphate  (cytosol)

4. Pyridoxine:oxygen oxidoreductase (deaminating) (rxn01252), EC 1.1.3.12, 1.4.3.5
   O2 + Pyridoxol => H2O2 + Pyridoxal  (cytosol)

5. ATP:pyridoxal 5'-phosphotransferase (rxn01396), EC 2.7.1.35
   ATP + Pyridoxol => ADP + Pyridoxine phosphate  (cytosol)

6. Pyridoxine 5-phosphate:oxygen oxidoreductase (deaminating) (rxn00209), EC 1.4.3.5
   O2 + Pyridoxine phosphate => Pyridoxal phosphate + H2O2  (cytosol)

7. ATP:pyridoxal 5'-phosphotransferase (rxn01807), EC 2.7.1.35
   ATP + PM => ADP + Pyridoxamine phosphate  (cytosol)

8. Pyridoxamine-5'-phosphate:oxygen oxidoreductase (deaminating) (rxn00208), EC 1.4.3.5
   H2O + O2 + Pyridoxamine phosphate => NH3 + Pyridoxal phosphate + H2O2  (cytosol)

9. O-Phospho-4-hydroxy-L-threonine phospho-lyase (adding water) (rxn03446), EC 4.2.3.1
   H2O + 4-(Phosphonooxy)-threonine => Phosphate + H+ + 4-Hydroxy-L-threonine  (cytosol)